# Adenine and Adenosine Salvage I (SMP0478502, PW500219)

Organism: Tannerella forsythia
Category: Metabolite Pathway / Metabolic
Propagated by homology from SMP0002081

## Description
The salvage of adenine begins with adenine being transporter into the cytosol through a adeP hydrogen symporter. Once in the cytosol adenine is degraded by reacting with a ribose-1-phosphate through an adenosine phosphorylase resulting in the release of a phosphate and adenosine. Adenosine is then deaminated by reacting with water, a hydrogen ion and an adenosine deaminase resulting in the release of an ammonium and a inosine . Inosine then reacts with a phosphate through a inosine phosphorylase resulting in the release of a ribose 1-phosphate and a hypoxanthine. Hypoxanthine reacts with a PRPP through a hypoxanthine phosphoribosyltransferase resulting in the release of a pyrophosphate and a IMP molecule.

## Proteins
1-deoxy-D-xylulose 5-phosphate reductoisomerase; uridine phosphorylase; Orotate phosphoribosyltransferase

## Genes in the diagram
EII41_02785, dxr, EII40_03195, pyrE

## Compounds and other labels in the diagram
Adenine; Adenosine; Ammonium; Hydrogen Ion; Hypoxanthine; Inosine; Inosinic acid; orotate phosphoribosyltransferase; Phosphate; Phosphoribosyl pyrophosphate; Pyrophosphate; Ribose 1-phosphate; Water